# Carbon fixation pathways in prokaryotes - Thiomicrolovo sulfuroxydans
KEGG pathway tsul00720
Organism: Thiomicrolovo sulfuroxydans (Prokaryotes > Bacteria > Campylobacterota > Thiomicrolovo)
Derived from the reference map by orthology, which does not show that the pathway is active here.
Only part of this genome's gene assignments is listed here.
Class: Metabolism > Energy metabolism

Carbon fixation is an important pathway for autotrophs living in various environments. Plants and cyanobacteria fix CO2 as organic compounds using solar energy mainly by the reductive pentose phosphate cycle (also called Calvin cycle, Calvin-Benson cycle, or Calvin-Benson-Bassham cycle). There are, at least, five additional carbon fixation pathways known to exist in autotrophic bacteria and archaea, which differ in reducing compounds, energy source, and oxygen sensitivity of enzymes. (i) The reductive citric acid cycle (Arnon-Buchanan cycle) is found in microaerophiles and anaerobes, such as green sulfur bacteria. In one complete turn of this cycle, four molecules of CO2 are fixed by the enzymes that are sensitive to oxygen, resulting in the production of one molecule of oxaloacetate, which is itself an intermediate of the cycle. (ii) The reductive acetyl-CoA pathway (Wood-Ljungdahl pathway) is found in strictly anaerobic bacteria and archaea (Proteobacteria, Planctomycetes, Spirochaetes, and Euryarchaeota), some of which are methane-forming. A bifunctional enzyme, carbon monoxide dehydrogenase/acetyl-CoA synthase, catalyzes the reactions from CO2 to CO and from CO2 to a methyl group, and then to generate acetyl-CoA. (iii) The 3-hydroxypropionate bicycle is found in some green non-sulphur bacteria of the family Chloroflexaceae. In one complete turn of this bicycle, three molecules of bicarbonate are converted into one molecule of pyruvate. In addition, this bicycle provides the secondary benefit of useful intermediates for biosynthesis: acetyl-CoA, glyoxylate, and succinyl-CoA. (iv) The hydroxypropionate-hydroxybutyrate cycle is found in aerobic Crenarchaeota, Acidianus, Metallosphaera, and Sulfolobales. Some of the intermediates and the carboxylation reactions are the same as in the 3-hydroxypropionate bicycle. One complete turn of this cycle generates two molecules of acetyl-CoA, one of which is reutilized in the the cycle and the other is removed for cell material biosynthesis. (v) The dicarboxylate-hydroxybutyrate cycle was named after its intermediates: succinate (a kind of dicarboxylate) and hydroxybutyrate. This cycle has been found only in Ignicoccus hospitals, a strictly anaerobic hyperthermophilic archaea. Recent genome study suggests that this cycle may exist in Desulfurococcales (to which Ignicoccus belongs) and Thermoproteales (a taxon close to the origin of archaea). The first half of the cycle, from acetyl-CoA to succinate-CoA, corresponds to the reductive citric acid cycle and the latter half of the cycle, from succinate-CoA to two molecules of acetyl-CoA, corresponds to the hydroxypropionate-hydroxybutyrate cycle.

## Reductive citrate cycle (Arnon-Buchanan cycle) (module M00173, complete in this genome)
1. Acetyl-CoA => Pyruvate. 2 Reduced ferredoxin + Acetyl-CoA + CO2 + 2 H+ <=> 2 Oxidized ferredoxin + Pyruvate + CoA (R01196, EC 1.2.7.1, 1.2.7.11). Catalysed by pyruvate ferredoxin oxidoreductase alpha subunit: LOH54_01005; pyruvate ferredoxin oxidoreductase beta subunit: LOH54_01010; pyruvate ferredoxin oxidoreductase delta subunit: LOH54_01000; pyruvate ferredoxin oxidoreductase gamma subunit: LOH54_00995; 2-oxoglutarate/2-oxoacid ferredoxin oxidoreductase subunit alpha: LOH54_06710, LOH54_09335; 2-oxoglutarate/2-oxoacid ferredoxin oxidoreductase subunit beta: LOH54_06705, LOH54_09330; pyruvate-ferredoxin/flavodoxin oxidoreductase: nifJ (LOH54_10445). Alternatively: Pyruvate + CoA + Oxidized flavodoxin <=> Acetyl-CoA + CO2 + Reduced flavodoxin (R10866, EC 1.2.8.1). Catalysed by pyruvate-ferredoxin/flavodoxin oxidoreductase: nifJ; pyruvate synthase (flavodoxin) subunit A: LOH54_01005; pyruvate synthase (flavodoxin) subunit B: LOH54_01010; pyruvate synthase (flavodoxin) subunit C: LOH54_00995; pyruvate synthase (flavodoxin) subunit D: LOH54_01000.
2. Pyruvate => Phosphoenolpyruvate. ATP + Pyruvate + H2O <=> AMP + Phosphoenolpyruvate + Orthophosphate (R00199, EC 2.7.9.2). Catalysed by pyruvate, water dikinase: ppsA (LOH54_01610).
3. Phosphoenolpyruvate => Oxaloacetate. Reaction R00345.
- Alternative to steps 2-3: Pyruvate => Oxaloacetate. ATP + Pyruvate + HCO3- <=> ADP + Orthophosphate + Oxaloacetate (R00344, EC 6.4.1.1). Catalysed by pyruvate carboxylase subunit A: LOH54_07555; pyruvate carboxylase subunit B: LOH54_03765.
4. Oxaloacetate => (S)-Malate. (S)-Malate + NAD+ <=> Oxaloacetate + NADH + H+ (R00342, EC 1.1.1.37). Catalysed by malate dehydrogenase: mdh (LOH54_06740).
5. (S)-Malate <=> Fumarate. (S)-Malate <=> Fumarate + H2O (R01082, EC 4.2.1.2). Catalysed by fumarate hydratase, class II: fumC (LOH54_06735).
6. Fumarate <=> Succinate. Quinone + Succinate <=> Hydroquinone + Fumarate (R02164, EC 1.3.5.1). Catalysed by succinate dehydrogenase flavoprotein subunit: LOH54_00605, sdhA (LOH54_06260); succinate dehydrogenase iron-sulfur subunit: sdhB (LOH54_06255). Alternatively: Succinate + NAD+ <=> Fumarate + NADH + H+ (R00402, EC 1.3.1.6). Catalysed by NADH-dependent fumarate reductase subunit A: LOH54_07570.
7. Succinate => Succinyl-CoA. ATP + Succinate + CoA <=> ADP + Orthophosphate + Succinyl-CoA (R00405, EC 6.2.1.5). Catalysed by succinyl-CoA synthetase alpha subunit: sucD (LOH54_06725); succinyl-CoA synthetase beta subunit: sucC (LOH54_06730).
8. Succinyl-CoA => 2-Oxoglutarate. 2 Reduced ferredoxin + Succinyl-CoA + CO2 + 2 H+ <=> 2 Oxidized ferredoxin + 2-Oxoglutarate + CoA (R01197, EC 1.2.7.11, 1.2.7.3). Catalysed by 2-oxoglutarate/2-oxoacid ferredoxin oxidoreductase subunit alpha: LOH54_06710, LOH54_09335; 2-oxoglutarate/2-oxoacid ferredoxin oxidoreductase subunit beta: LOH54_06705, LOH54_09330; 2-oxoglutarate ferredoxin oxidoreductase subunit delta: LOH54_06715; 2-oxoglutarate ferredoxin oxidoreductase subunit gamma: LOH54_06700.
9. 2-Oxoglutarate => Isocitrate. Isocitrate + NADP+ <=> 2-Oxoglutarate + CO2 + NADPH + H+ (R00267, EC 1.1.1.42). Catalysed by isocitrate dehydrogenase: LOH54_06745.
10. Isocitrate => cis-Aconitate. Isocitrate <=> cis-Aconitate + H2O (R01900, EC 4.2.1.3). Catalysed by aconitate hydratase 2 / 2-methylisocitrate dehydratase: acnB (LOH54_05410).
11. cis-Aconitate => Citrate. Citrate <=> cis-Aconitate + H2O (R01325, EC 4.2.1.3). Catalysed by aconitate hydratase 2 / 2-methylisocitrate dehydratase: acnB.
12. Citrate => (3S)-Citryl-CoA. Reaction R01322.
13. (3S)-Citryl-CoA => Oxaloacetate + Acetyl-CoA. Reaction R00354.
- Alternative to steps 12-13: Citrate => Acetyl-CoA. ATP + Citrate + CoA <=> ADP + Orthophosphate + Acetyl-CoA + Oxaloacetate (R00352, EC 2.3.3.8). Catalysed by ATP-citrate lyase alpha-subunit: LOH54_11085; ATP-citrate lyase beta-subunit: LOH54_11090.

## Phosphate acetyltransferase-acetate kinase pathway, acetyl-CoA => acetate (module M00579, complete in this genome)
1. Acetyl-CoA <=> Acetyl phosphate. Acetyl-CoA + Orthophosphate <=> CoA + Acetyl phosphate (R00230, EC 2.3.1.8). Catalysed by phosphate acetyltransferase: pta (LOH54_00685).
2. Acetyl phosphate <=> Acetate. ATP + Acetate <=> ADP + Acetyl phosphate (R00315, EC 2.7.2.1). Catalysed by acetate kinase: LOH54_00680.

## Further reactions
- Acetyl-CoA => Malonyl-CoA. ATP + Acetyl-CoA + HCO3- <=> ADP + Orthophosphate + Malonyl-CoA (R00742, EC 6.4.1.2). Catalysed by acetyl-CoA carboxylase, biotin carboxylase subunit: LOH54_12340; acetyl-CoA carboxylase carboxyl transferase subunit alpha: accA (LOH54_02315); acetyl-CoA carboxylase carboxyl transferase subunit beta: accD (LOH54_05670); acetyl-CoA carboxylase biotin carboxyl carrier protein: accB (LOH54_12335).
- CO2 => Formate. Formate + NADP+ <=> CO2 + NADPH + H+ (R00134, EC 1.17.1.10). Catalysed by formate dehydrogenase (NADP+) beta subunit: LOH54_11365.
- CO2 => Formate. CO2 + Hydrogen <=> Formate (R12754, EC 1.17.98.5). Catalysed by formate dehydrogenase (hydrogenase) / hydrogen-dependent carbon dioxide reductase: LOH54_11735.
- 10-Formyltetrahydrofolate => 5,10-Methenyltetrahydrofolate. 5,10-Methenyltetrahydrofolate + H2O <=> 10-Formyltetrahydrofolate + H+ (R01655, EC 3.5.4.9). Catalysed by methylenetetrahydrofolate dehydrogenase (NADP+) / methenyltetrahydrofolate cyclohydrolase: folD (LOH54_06350).
- 5,10-Methenyltetrahydrofolate => 5,10-Methylenetetrahydrofolate. 5,10-Methylenetetrahydrofolate + NADP+ <=> 5,10-Methenyltetrahydrofolate + NADPH (R01220, EC 1.5.1.5). Catalysed by methylenetetrahydrofolate dehydrogenase (NADP+) / methenyltetrahydrofolate cyclohydrolase: folD.
- 5,10-Methylenetetrahydrofolate => 5-Methyltetrahydrofolate. 5-Methyltetrahydrofolate + NAD+ <=> 5,10-Methylenetetrahydrofolate + NADH + H+ (R07168, EC 1.5.1.54). Catalysed by methylenetetrahydrofolate reductase (NADH): LOH54_03340.
- Acetate => Acetyl-CoA. ATP + Acetate + CoA <=> AMP + Diphosphate + Acetyl-CoA (R00235, EC 6.2.1.1). Catalysed by acetyl-CoA synthetase: acs (LOH54_09500).

## Modules complete in this genome
- Reductive citrate cycle (Arnon-Buchanan cycle) (M00173)
- Phosphate acetyltransferase-acetate kinase pathway, acetyl-CoA => acetate (M00579)
